Organism: Bartonella bovis 91-4. Proteins placed by automatic annotation (unreviewed entries).

Sub-pathway: L-leucine from 3-methyl-2-oxobutanoate
Step 4 of 4: branched-chain-amino-acid transaminase (EC 2.6.1.42). Genes: ilvE (BBbe_07320, N6UQJ7)
  L-isoleucine + 2-oxoglutarate = (S)-3-methyl-2-oxopentanoate + L-glutamate [RHEA:24801]
  L-valine + 2-oxoglutarate = 3-methyl-2-oxobutanoate + L-glutamate [RHEA:24813]
  L-leucine + 2-oxoglutarate = 4-methyl-2-oxopentanoate + L-glutamate [RHEA:18321]

Pathway: L-leucine biosynthesis (amino-acid biosynthesis) in Bartonella bovis 91-4.
